5-phospho-alpha-D-ribose 1-diphosphate biosynthesis in Legionella sainthelensi

Class: Metabolic intermediate biosynthesis. Proteins placed by automatic annotation (unreviewed entries).

Sub-pathway: 5-phospho-alpha-D-ribose 1-diphosphate from D-ribose 5-phosphate (route I)
Step 1 of 1: ribose-phosphate diphosphokinase (EC 2.7.6.1). Genes: prs (CAB17_06145, A0A0W0YNU1)
  D-ribose 5-phosphate + ATP = 5-phospho-alpha-D-ribose 1-diphosphate + AMP + H(+) [RHEA:15609]

Not placed at a step:
Member: phosphopentomutase (EC 5.4.2.7). Genes: deoB (CAB17_18165, A0A2H5FQE6)
  2-deoxy-alpha-D-ribose 1-phosphate = 2-deoxy-D-ribose 5-phosphate [RHEA:27658]
  alpha-D-ribose 1-phosphate = D-ribose 5-phosphate [RHEA:18793]
